Methylglyoxal Metabolism in Rhodoblastus acidophilus DSM 137
Subsystem of EMBL GEMs Rhodoblastus acidophilus DSM 137, a genome-scale metabolic model of Rhodoblastus acidophilus DSM 137. It holds 4 reactions and 5 genes.
The model file names no subsystems; reactions are grouped by the subsystem or pathway that their identifiers have in BiGG, VMH, KEGG or MetaCyc, so a group may be only a fragment of its pathway.

- Dihydroxyacetone phosphate => Methylglyoxal + Phosphate in the cytosol. Methylglyoxal synthase (EC 4.2.3.3), encoded by WP_088522288.1 (can also be spontaneous).
- H+ + Methylglyoxal + NADPH => Acetol + NADP+ in the cytosol. Aldose reductase (methylglyoxal) (EC 1.1.1.-), encoded by WP_088520509.1.
- Reduced glutathione + Methylglyoxal => (R)-S-Lactoylglutathione in the cytosol. Lactoylglutathione lyase (EC 4.4.1.5), encoded by WP_088519985.1 or WP_088520363.1.
- H2O + (R)-S-Lactoylglutathione => Reduced glutathione + H+ + D-Lactate in the cytosol. Hydroxyacylglutathione hydrolase (EC 3.1.2.6), encoded by WP_088520004.1.